Organism: Fluviicola chungangensis. Proteins placed by automatic annotation (unreviewed entries).

Other members. Genes: FO442_05020 (A0A556N368)

Pathway: hopanoid biosynthesis (secondary metabolite biosynthesis) in Fluviicola chungangensis.
